# Biosynthesis of various plant secondary metabolites - Pseudomonas rhizophila
KEGG pathway prhz00999
Organism: Pseudomonas rhizophila (Prokaryotes > Bacteria > other Gammaproteobacteria > Pseudomonas)
Genes are placed on KEGG's reference pathway by orthology. The organism may not use every step.
Class: Metabolism > Biosynthesis of other secondary metabolites

[Reactions]
L-Methionine => S-Adenosyl-L-methionine. Orthophosphate + Diphosphate + S-Adenosyl-L-methionine <=> ATP + L-Methionine + H2O (R00177, EC 2.5.1.6). Catalysed by S-adenosylmethionine synthetase: CRX69_24505.
cis-beta-D-Glucosyl-2-hydroxycinnamate => cis-2-Hydroxycinnamate. cis-beta-D-Glucosyl-2-hydroxycinnamate + H2O <=> cis-2-Hydroxycinnamate + D-Glucose (R04998, EC 3.2.1.21). Catalysed by beta-glucosidase: CRX69_11580.
3-Dehydroshikimate => 3,5-Dehydroshikimate. 3-Dehydroshikimate + NADP+ <=> 3,5-Dehydroshikimate + NADPH + H+ (R12885, EC 1.1.1.25). Catalysed by shikimate dehydrogenase: CRX69_26650.
